MapMan bin: Protein biosynthesis > organelle machinery > plastidial ribosome > large ribosomal subunit proteome > component psRPL29
Species: Vaccinium macrocarpon
Database: MapMan bin assignment (PLAZA 5.0)
Identifier: 17.7.2.1.25
Parent bin: Protein biosynthesis > organelle machinery > plastidial ribosome > large ribosomal subunit proteome

Genes assigned to this bin (1):
- vmacro07307
